Organism: Fragaria vesca
Source: MapMan bin assignment (PLAZA 5.0)

Genes assigned to this bin (3):
- FvH4_5g34490
- FvH4_2g11520
- FvH4_5g34500

MapMan bin: RNA biosynthesis > transcriptional regulation > C2C2 transcription factor superfamily > GATA trancription factor families > transcription factor (C-GATA)
Identifier: 15.5.1.3.2
Parent bin: RNA biosynthesis > transcriptional regulation > C2C2 transcription factor superfamily > GATA trancription factor families
